Menaquinone biosynthesis in Botrimarina colliarenosi

Class: Quinol/quinone metabolism. Proteins placed by automatic annotation (unreviewed entries).

Sub-pathway: menaquinol from 1,4-dihydroxy-2-naphthoate
Step 2 of 2: demethylmenaquinone methyltransferase (EC 2.1.1.163). Genes: ubiE_2 (Pla108_27770, A0A5C6AC52)
  a 2-demethylmenaquinol + S-adenosyl-L-methionine = a menaquinol + S-adenosyl-L-homocysteine + H(+) [RHEA:42640]

Not placed at a step:
Member: aminodeoxyfutalosine synthase (EC 2.5.1.120). Genes: mqnE_2 (Pla108_27740, A0A5C6AC76)
  3-[(1-carboxyvinyl)-oxy]benzoate + S-adenosyl-L-methionine + H2O = 6-amino-6-deoxyfutalosine + hydrogencarbonate + L-methionine + H(+) [RHEA:33075]
Member: cyclic dehypoxanthinyl futalosine synthase (EC 1.21.98.1). Genes: mqnE_1 (Pla108_21990, A0A5C6ADK1)
  dehypoxanthine futalosine + S-adenosyl-L-methionine = cyclic dehypoxanthinylfutalosinate + 5'-deoxyadenosine + L-methionine + H(+) [RHEA:33083]
Member: 5,8-dihydroxy-2-naphthoate synthase (EC 4.1.99.29). Genes: mqnD (Pla108_02930, A0A5C6AIY8)
  cyclic dehypoxanthinylfutalosinate = 1,4-dihydroxy-6-naphthoate + dihydroxyacetone [RHEA:33087]
Member: chorismate dehydratase (EC 4.2.1.151). Genes: mqnA (Pla108_21980, A0A5C6AII1)
  chorismate = 3-[(1-carboxyvinyl)-oxy]benzoate + H2O [RHEA:40051]
